EIF5A hypusination in Chelydra serpentina

Class: Protein modification. Proteins placed by automatic annotation (unreviewed entries).

Member: deoxyhypusine monooxygenase (EC 1.14.99.29). Genes: DOHH (A0A8C3SKL7)
  [eIF5A protein]-deoxyhypusine + AH2 + O2 = [eIF5A protein]-hypusine + A + H2O [RHEA:14101]
